A KEGG organism pathway
Organism: Kitasatospora hibisci (Prokaryotes > Bacteria > Actinomycetota > Kitasatospora)
Projected from a reference pathway through KEGG orthologs, so not all of it need apply to this organism.
Only part of this genome's gene assignments is listed here.

[Reaction sequence 1]
1) 3-Phospho-D-glycerate => 3-Phosphonooxypyruvate. 3-Phospho-D-glycerate + NAD+ <=> 3-Phosphonooxypyruvate + NADH + H+ (R01513, EC 1.1.1.95). Catalysed by D-3-phosphoglycerate dehydrogenase / 2-oxoglutarate reductase: serA (ACF9IK_12345).
2) 3-Phosphonooxypyruvate => O-Phospho-L-serine. O-Phospho-L-serine + 2-Oxoglutarate <=> 3-Phosphonooxypyruvate + L-Glutamate (R04173, EC 2.6.1.52). Catalysed by phosphoserine aminotransferase: serC (ACF9IK_15365).
3) O-Phospho-L-serine => L-Serine. O-Phospho-L-serine + H2O <=> L-Serine + Orthophosphate (R00582, EC 3.1.3.3). Catalysed by phosphoserine phosphatase: serB (ACF9IK_09835).

[Further reactions]
  2-Phospho-D-glycerate <=> Phosphoenolpyruvate. 2-Phospho-D-glycerate <=> Phosphoenolpyruvate + H2O (R00658, EC 4.2.1.11). Catalysed by enolase 1/2/3: eno (ACF9IK_14400).
  Phosphoenolpyruvate => Oxaloacetate. Orthophosphate + Oxaloacetate <=> H2O + Phosphoenolpyruvate + CO2 (R00345, EC 4.1.1.31). Catalysed by phosphoenolpyruvate carboxylase: ppc (ACF9IK_14525).
  Acetyl phosphate <=> Acetyl-CoA. Acetyl-CoA + Orthophosphate <=> CoA + Acetyl phosphate (R00230, EC 2.3.1.8). Catalysed by phosphate acetyltransferase: pta (ACF9IK_12680).
  (2S)-2-Phospholactate => (2S)-Lactyl-2-diphospho-5'-guanosine. (2S)-2-Phospholactate + GTP <=> (2S)-Lactyl-2-diphospho-5'-guanosine + Diphosphate (R09397, EC 2.7.7.68). Catalysed by 2-phospho-L-lactate/phosphoenolpyruvate guanylyltransferase: cofC (ACF9IK_12200).
  (2S)-Lactyl-2-diphospho-5'-guanosine + 7,8-Didemethyl-8-hydroxy-5-deazariboflavin => Coenzyme F420-0. 7,8-Didemethyl-8-hydroxy-5-deazariboflavin + (2S)-Lactyl-2-diphospho-5'-guanosine <=> Coenzyme F420-0 + GMP (R09398, EC 2.7.8.28). Catalysed by LPPG:FO 2-phospho-L-lactate transferase: cofD (ACF9IK_22585).
  L-Tyrosine => Tyramine. L-Tyrosine <=> Tyramine + CO2 (R00736, EC 4.1.1.25). Catalysed by tyrosine decarboxylase / aspartate 1-decarboxylase: mfnA (ACF9IK_31555).
  Glycerone phosphate <=> D-Fructose 1,6-bisphosphate. D-Fructose 1,6-bisphosphate <=> Glycerone phosphate + D-Glyceraldehyde 3-phosphate (R01068, EC 4.1.2.13). Catalysed by fructose-bisphosphate aldolase, class II: fbaA (ACF9IK_18060).
  D-Fructose 1,6-bisphosphate => D-Fructose 6-phosphate. D-Fructose 1,6-bisphosphate + H2O <=> D-Fructose 6-phosphate + Orthophosphate (R00762, EC 3.1.3.11). Catalysed by fructose-1,6-bisphosphatase II: glpX (ACF9IK_14075).
  Phosphoenolpyruvate => Enolpyruvoyl-2-diphospho-5'-guanosine. Phosphoenolpyruvate + GTP <=> Enolpyruvoyl-2-diphospho-5'-guanosine + Diphosphate (R12646, EC 2.7.7.105). Catalysed by 2-phospho-L-lactate/phosphoenolpyruvate guanylyltransferase: cofC.
  Enolpyruvoyl-2-diphospho-5'-guanosine + 7,8-Didemethyl-8-hydroxy-5-deazariboflavin => Dehydro coenzyme F420-0. Enolpyruvoyl-2-diphospho-5'-guanosine + 7,8-Didemethyl-8-hydroxy-5-deazariboflavin <=> GMP + Dehydro coenzyme F420-0 (R12648, EC 2.7.8.28). Catalysed by LPPG:FO 2-phospho-L-lactate transferase: cofD.

The pathway described above: Methane metabolism - Kitasatospora hibisci
KEGG pathway knb00680
Class: Metabolism > Energy metabolism

[Modules complete in this genome]
  Serine biosynthesis, glycerate-3P => serine (M00020)
